Transport in Croceicoccus marinus E4A9
Subsystem of EMBL GEMs Croceicoccus marinus E4A9, a genome-scale metabolic model of Croceicoccus marinus E4A9. It holds 59 reactions and 28 genes.
The model file names no subsystems; reactions are grouped by the subsystem or pathway that their identifiers have in BiGG, VMH, KEGG or MetaCyc, so a group may be only a fragment of its pathway.

1. 2 Phosphoglycolate transport inout via proton symport
   H+ [extracellular space] + 2-Phosphoglycolate [extracellular space] <=> 2-Phosphoglycolate [cytosol] + H+ [cytosol]

2. Adenosine transport in via proton symport
   Adenosine [extracellular space] + H+ [extracellular space] => Adenosine [cytosol] + H+ [cytosol]
   Genes: WP_066842816.1

3. L-arabinose transport via proton symport
   L-Arabinose [extracellular space] + H+ [extracellular space] <=> L-Arabinose [cytosol] + H+ [cytosol]
   Genes: WP_066850587.1

4. L aspartate reversible transport via proton symport
   L-Aspartate [extracellular space] + H+ [extracellular space] <=> L-Aspartate [cytosol] + H+ [cytosol]
   Genes: WP_066846274.1

5. Cadminum transport out via antiport
   Cadmium [cytosol] + H+ [extracellular space] + Potassium [extracellular space] => H+ [cytosol] + Potassium [cytosol] + Cadmium [extracellular space]
   Genes: WP_066842476.1

6. Oligo-cellulose (6) transport via ABC system
   ATP [cytosol] + H2O [cytosol] + Cellulose (n=6 repeating units) [extracellular space] => ADP [cytosol] + H+ [cytosol] + Phosphate [cytosol] + Cellulose (n=6 repeating units) [cytosol]

7. Citrate transport in via Ni complex
   Citrate [extracellular space] + H+ [extracellular space] + Nickel [extracellular space] => Citrate [cytosol] + H+ [cytosol] + Nickel [cytosol]

8. COAt
   CoA [extracellular space] <=> CoA [cytosol]

9. Cytosine transport in via proton symport
   Cytosine [extracellular space] + H+ [extracellular space] => Cytosine [cytosol] + H+ [cytosol]

10. Cytidine transport in via proton symport
   Cytidine [extracellular space] + H+ [extracellular space] => Cytidine [cytosol] + H+ [cytosol]
   Genes: WP_066842816.1

11. Diacetyl transport out via proton antiport
   H+ [extracellular space] + Diacetyl [cytosol] => H+ [cytosol] + Diacetyl [extracellular space]

12. D-alanine transport via proton symport
   D-Alanine [extracellular space] + H+ [extracellular space] <=> D-Alanine [cytosol] + H+ [cytosol]
   Genes: WP_066842283.1

13. D-serine transport via proton symport
   H+ [extracellular space] + D-Serine [extracellular space] <=> H+ [cytosol] + D-Serine [cytosol]
   Genes: WP_066842283.1

14. 1-deoxy-d-xyluose transport
   1-deoxy-D-xylulose [extracellular space] <=> 1-deoxy-D-xylulose [periplasm]

15. Iron (II) transport via ABC system
   ATP [cytosol] + H2O [cytosol] + Fe2+ [extracellular space] => ADP [cytosol] + Fe2+ [cytosol] + H+ [cytosol] + Phosphate [cytosol]
   Genes: WP_083987722.1

16. Formate transport in via proton symport
   Formate [extracellular space] + H+ [extracellular space] => Formate [cytosol] + H+ [cytosol]
   Genes: WP_066844642.1

17. D-fructose transport via PEP:Pyr PTS
   Phosphoenolpyruvate [cytosol] + D-Fructose [extracellular space] => D-Fructose 1-phosphate [cytosol] + Pyruvate [cytosol]
   Genes: WP_066849232.1

18. D-fructose transport in via proton symport (periplasm)
   D-Fructose [periplasm] + H+ [periplasm] => D-Fructose [cytosol] + H+ [cytosol]
   Genes: WP_066844621.1

19. Fumarate reversible transport via symport
   Fumarate [extracellular space] + H+ [extracellular space] <=> Fumarate [cytosol] + H+ [cytosol]
   Genes: WP_066846646.1

20. D-galactonate transport via proton symport, reversible
   D-Galactonate [extracellular space] + H+ [extracellular space] <=> D-Galactonate [cytosol] + H+ [cytosol]

21. D galactose transport in via proton symport
   D-Galactose [extracellular space] + H+ [extracellular space] => D-Galactose [cytosol] + H+ [cytosol]
   Genes: WP_066850866.1

22. D-galacturonate transport via proton symport, reversible
   D-Galacturonate [extracellular space] + H+ [extracellular space] <=> D-Galacturonate [cytosol] + H+ [cytosol]
   Genes: WP_066844556.1

23. D-gluconate transport via proton symport, reversible
   D-Gluconate [extracellular space] + H+ [extracellular space] <=> D-Gluconate [cytosol] + H+ [cytosol]
   Genes: WP_066844981.1

24. D-glucuronate transport via proton symport, reversible
   D-Glucuronate [extracellular space] + H+ [extracellular space] <=> D-Glucuronate [cytosol] + H+ [cytosol]
   Genes: WP_066844556.1

25. Glucan transport via ATP transporter
   ATP [cytosol] + H2O [cytosol] + Beta-1,3/1,4-glucan (Barley, n=6, Glc beta1->3,4 Glc) [extracellular space] => ADP [cytosol] + H+ [cytosol] + Phosphate [cytosol] + Beta-1,3/1,4-glucan (Barley, n=6, Glc beta1->3,4 Glc) [cytosol]

26. Glucan transport via ATP transporter
   ATP [cytosol] + H2O [cytosol] + Beta-1,3/1,4-glucan (Barley, n=4, Glc beta1->3,4 Glc) [extracellular space] => ADP [cytosol] + H+ [cytosol] + Phosphate [cytosol] + Beta-1,3/1,4-glucan (Barley, n=4, Glc beta1->3,4 Glc) [cytosol]

27. L glutamate transport via proton symport  reversible
   L-Glutamate [extracellular space] + H+ [extracellular space] <=> L-Glutamate [cytosol] + H+ [cytosol]
   Genes: WP_066846274.1 or WP_066846646.1

28. Na+/glutamate symport
   L-Glutamate [extracellular space] + Sodium [extracellular space] => L-Glutamate [cytosol] + Sodium [cytosol]
   Genes: WP_066846646.1

29. Glycine betaine transport via proton symport, reversible
   Glycine betaine [extracellular space] + H+ [extracellular space] <=> Glycine betaine [cytosol] + H+ [cytosol]

30. Hexadecanoate transport via proton symport
   H+ [periplasm] + Hexadecanoate (n-C16:0) [periplasm] => H+ [cytosol] + Hexadecanoate (n-C16:0) [cytosol]
   Genes: WP_066842797.1 or WP_066845840.1

31. Hexanesulfonate transport via ABC system
   ATP [cytosol] + H2O [cytosol] + Hexanesulfonate [extracellular space] => ADP [cytosol] + H+ [cytosol] + Phosphate [cytosol] + Hexanesulfonate [cytosol]

32. L histidine reversible transport via proton symport
   H+ [extracellular space] + L-Histidine [extracellular space] <=> H+ [cytosol] + L-Histidine [cytosol]
   Genes: WP_066842907.1

33. Laminoribiose transport via ABC-transporter
   ATP [cytosol] + H2O [cytosol] + Laminaribiose [extracellular space] => ADP [cytosol] + H+ [cytosol] + Phosphate [cytosol] + Laminaribiose [cytosol]

34. L malate reversible transport via proton symport
   H+ [extracellular space] + L-Malate [extracellular space] <=> H+ [cytosol] + L-Malate [cytosol]
   Genes: WP_066846646.1

35. Maltohexaose transport via ABC system
   ATP [cytosol] + H2O [cytosol] + Maltohexaose [extracellular space] => ADP [cytosol] + H+ [cytosol] + Maltohexaose [cytosol] + Phosphate [cytosol]

36. Magnesium transport in/out via permease (no H+)
   Magnesium [extracellular space] => Magnesium [cytosol]
   Genes: WP_083987537.1 or WP_083987958.1

37. Manganese transport in via proton symport
   H+ [extracellular space] + Mn2+ [extracellular space] => H+ [cytosol] + Mn2+ [cytosol]
   Genes: WP_066847149.1

38. Nickel transport via ABC system, EC 3.6.3.24
   ATP [cytosol] + H2O [cytosol] + Nickel [extracellular space] => ADP [cytosol] + H+ [cytosol] + Nickel [cytosol] + Phosphate [cytosol]

39. O-antigen unit (O5) translocase
   H+ [periplasm] + Undecaprenyl diphosphate galactose-rhamnose-mannose-abequose-acetyl [cytosol] => H+ [cytosol] + Undecaprenyl diphosphate galactose-rhamnose-mannose-abequose-acetyl [periplasm]

40. O-antigen unit (O5) translocase
   Undecaprenyl diphosphate galactose-rhamnose-mannose-abequose-acetyl [periplasm] => Undecaprenyl diphosphate galactose-rhamnose-mannose-abequose-acetyl [extracellular space]

41. Octadecanoate transport via proton symport
   H+ [periplasm] + Octadecanoate (n-C18:0) [periplasm] => H+ [cytosol] + Octadecanoate (n-C18:0) [cytosol]
   Genes: WP_083987888.1

42. Octadecenoate transport via proton symport
   H+ [periplasm] + Octadecenoate (n-C18:1) [periplasm] => H+ [cytosol] + Octadecenoate (n-C18:1) [cytosol]
   Genes: WP_083987888.1

43. Pdima translocase
   Phthiocerol dimycocerosate A (Mtb) [cytosol] => Phthiocerol dimycocerosate A (Mtb) [extracellular space]

44. Phosphate transport via ABC system, EC 3.6.3.27
   ATP [cytosol] + H2O [cytosol] + Phosphate [extracellular space] => ADP [cytosol] + H+ [cytosol] + 2 Phosphate [cytosol]
   Genes: WP_066843235.1

45. SKMt2
   H+ [extracellular space] + Shikimate [extracellular space] <=> H+ [cytosol] + Shikimate [cytosol]
   Genes: WP_066844864.1

46. Sulfate transport in via proton symport
   H+ [extracellular space] + Sulfate [extracellular space] => H+ [cytosol] + Sulfate [cytosol]
   Genes: WP_066842939.1 or WP_066850795.1

47. Sulfur diffusion
   Sulfur [extracellular space] <=> Sulfur [cytosol]
   Genes: none (spontaneous)

48. Thymidine transport in via proton symport
   H+ [extracellular space] + Thymidine [extracellular space] => H+ [cytosol] + Thymidine [cytosol]
   Genes: WP_066842816.1

49. Urate permease
   H+ [extracellular space] + Urate [extracellular space] <=> H+ [cytosol] + Urate [cytosol]

50. Xylotriose ABC transport
   ATP [cytosol] + H2O [cytosol] + Xylotriose [extracellular space] => ADP [cytosol] + H+ [cytosol] + Phosphate [cytosol] + Xylotriose [cytosol]

51. Oligo-xylan ABC transport
   ATP [cytosol] + H2O [cytosol] + Xylan (4 backbone units, 1 glcur side chain) [extracellular space] => ADP [cytosol] + H+ [cytosol] + Phosphate [cytosol] + Xylan (4 backbone units, 1 glcur side chain) [cytosol]

52. Xylobiose ABC transport
   ATP [cytosol] + H2O [cytosol] + Xylobiose [extracellular space] => ADP [cytosol] + H+ [cytosol] + Phosphate [cytosol] + Xylobiose [cytosol]

53. D-xylose transport in via proton symport
   H+ [extracellular space] + D-Xylose [extracellular space] => H+ [cytosol] + D-Xylose [cytosol]
   Genes: WP_087910595.1

54. Citrate transport in via Co complex
   Citrate [extracellular space] + Co2+ [extracellular space] + H+ [extracellular space] => Citrate [cytosol] + Co2+ [cytosol] + H+ [cytosol]

55. Cobalt (Co+2) transport via diffusion (extracellular to cytoplasm)
   Co2+ [cytosol] <=> Co2+ [extracellular space]

56. Citrate transport in via Zn complex
   Citrate [extracellular space] + H+ [extracellular space] + Zinc [extracellular space] => Citrate [cytosol] + H+ [cytosol] + Zinc [cytosol]

57. Zinc transport out via antiport
   Zinc [cytosol] + H+ [extracellular space] + Potassium [extracellular space] => H+ [cytosol] + Potassium [cytosol] + Zinc [extracellular space]
   Genes: WP_066842476.1

58. Copper transport via ABC system, EC 3.6.3.4
   ATP [cytosol] + H2O [cytosol] + Cu2+ [extracellular space] => ADP [cytosol] + Cu2+ [cytosol] + H+ [cytosol] + Phosphate [cytosol]
   Genes: WP_066843036.1

59. Copper export via ATPase, EC 3.6.3.4
   ATP [cytosol] + Cu2+ [cytosol] + H2O [cytosol] => ADP [cytosol] + H+ [cytosol] + Phosphate [cytosol] + Cu2+ [extracellular space]
   Genes: WP_066843036.1 or WP_066850744.1 or WP_066850751.1

Genes: WP_066842816.1, WP_066850587.1, WP_066846274.1, WP_066842476.1, WP_066843036.1, WP_066850744.1, WP_066850751.1, WP_066842283.1, WP_083987722.1, WP_066844642.1, WP_066849232.1, WP_066844621.1, WP_066846646.1, WP_066850866.1, WP_066844556.1, WP_066844981.1, WP_066842797.1, WP_066845840.1, WP_066842907.1, WP_083987537.1, WP_083987958.1, WP_066847149.1, WP_083987888.1, WP_066843235.1, WP_066844864.1, WP_066842939.1, WP_066850795.1, WP_087910595.1